DUMP biosynthesis in Mucisphaera calidilacus

Class: Pyrimidine metabolism. Proteins placed by automatic annotation (unreviewed entries).

Sub-pathway: dUMP from dCTP (dUTP route)
Step 1 of 2: dCTP deaminase (EC 3.5.4.13). Genes: dcd (Pan265_06540, A0A518BV45)
  dCTP + H2O + H(+) = dUTP + NH4(+) [RHEA:22680]
Step 2 of 2: dUTP diphosphatase (EC 3.6.1.23). Genes: dut (Pan265_01900, A0A518BTS4)
  dUTP + H2O = dUMP + diphosphate + H(+) [RHEA:10248]
